One subsystem of EMBL GEMs Sporolactobacillus laevolacticus DSM 442, a genome-scale metabolic model of Sporolactobacillus laevolacticus DSM 442: 22 reactions and 25 genes.
The model file names no subsystems; reactions are grouped by the subsystem or pathway that their identifiers have in BiGG, VMH, KEGG or MetaCyc, so a group may be only a fragment of its pathway.

- L-Aspartate + GTP + IMP → N6-(1,2-Dicarboxyethyl)-AMP + GDP + 2 H+ + Phosphate in the cytosol. Adenylosuccinate synthase (EC 6.3.4.4), encoded by WP_023510255.1.
- N6-(1,2-Dicarboxyethyl)-AMP ⇌ AMP + Fumarate in the cytosol. Adenylsuccinate lyase (EC 4.3.2.2), encoded by WP_023511178.1.
- (S)-2-[5-Amino-1-(5-phospho-D-ribosyl)imidazole-4-carboxamido]succinate ⇌ 5-Amino-1-(5-Phospho-D-ribosyl)imidazole-4-carboxamide + Fumarate in the cytosol. Adenylosuccinate lyase (EC 4.3.2.2), encoded by WP_023511178.1.
- 10-Formyltetrahydrofolate + 5-Amino-1-(5-Phospho-D-ribosyl)imidazole-4-carboxamide ⇌ 5-Formamido-1-(5-phospho-D-ribosyl)imidazole-4-carboxamide + 5,6,7,8-Tetrahydrofolate in the cytosol. Phosphoribosylaminoimidazolecarboxamide formyltransferase (EC 2.1.2.3), encoded by WP_023511171.1.
- 10-Formyltetrahydrofolate + N1-(5-Phospho-D-ribosyl)glycinamide ⇌ N2-Formyl-N1-(5-phospho-D-ribosyl)glycinamide + H+ + 5,6,7,8-Tetrahydrofolate in the cytosol. Phosphoribosylglycinamide formyltransferase (EC 2.1.2.2), encoded by WP_031264162.1.
- 5-amino-1-(5-phospho-D-ribosyl)imidazole-4-carboxylate ⇌ 5-phosphoribosyl-5-carboxyaminoimidazole in the cytosol. Phosphoribosylaminoimidazole carboxylase (mutase rxn) (EC 5.4.99.18), encoded by WP_023510981.1.
- L-Aspartate + Carbamoyl phosphate → N-Carbamoyl-L-aspartate + H+ + Phosphate in the cytosol. Aspartate carbamoyltransferase (EC 2.1.3.2), encoded by WP_023508965.1.
- (S)-Dihydroorotate + H2O ⇌ N-Carbamoyl-L-aspartate + H+ in the cytosol. Dihydroorotase (EC 3.5.2.3), no gene assigned.
- ATP + L-Glutamine + H2O + UTP → ADP + CTP + L-Glutamate + 2 H+ + Phosphate in the cytosol. CTP synthase (glutamine) (EC 6.3.4.2), encoded by WP_023509716.1.
- (S)-Dihydroorotate + Menaquinone 8 → Menaquinol 8 + Orotate in the cytosol. Dihydroorotic acid (menaquinone-8), encoded by WP_023509458.1 and WP_051384727.1.
- Orotidine 5'-phosphate + Diphosphate ⇌ Orotate + 5-Phospho-alpha-D-ribose 1-diphosphate in the cytosol. Orotate phosphoribosyltransferase (EC 2.4.2.10), encoded by WP_023508959.1 or WP_023511333.1.
- L-Glutamine + H2O + 5-Phospho-alpha-D-ribose 1-diphosphate → L-Glutamate + Diphosphate + 5-Phospho-beta-D-ribosylamine in the cytosol. Glutamine phosphoribosyldiphosphate amidotransferase (EC 2.4.2.14), encoded by WP_023511173.1.
- ATP + Glycine + 5-Phospho-beta-D-ribosylamine ⇌ ADP + N1-(5-Phospho-D-ribosyl)glycinamide + H+ + Phosphate in the cytosol. Phosphoribosylglycinamide synthase (EC 6.3.4.13), encoded by WP_023511170.1.
- (S)-Dihydroorotate + O2 → Hydrogen peroxide + Orotate in the cytosol. Dihydoorotic acid dehydrogenase  irreversible (EC 1.3.99.11), encoded by WP_023508961.1 and WP_023508962.1.
- H2O + IMP + Nicotinamide adenine dinucleotide → H+ + Nicotinamide adenine dinucleotide - reduced + Xanthosine 5'-phosphate in the cytosol. IMP dehydrogenase (EC 1.1.1.205), encoded by WP_023508352.1 or WP_023509074.1 or WP_023511611.1 or WP_031264126.1.
- ATP + Ammonium + Xanthosine 5'-phosphate → AMP + GMP + 2 H+ + Diphosphate in the cytosol. GMP synthase (EC 6.3.5.2), encoded by WP_023511562.1.
- DATP + GMP ⇌ DADP + GDP in the cytosol. Guanylate kinase  GMPdATP (EC 2.7.4.8), encoded by WP_023508951.1.
- ATP + L-Glutamine + H2O + Xanthosine 5'-phosphate → AMP + L-Glutamate + GMP + 2 H+ + Diphosphate in the cytosol. GMP synthase (EC 6.3.5.2), encoded by WP_023511249.1 or WP_023511562.1.
- H+ + Orotidine 5'-phosphate → CO2 + UMP in the cytosol. Orotidine-5'-phosphate decarboxylase (EC 4.1.1.23), encoded by WP_023508960.1.
- ATP + 2-(Formamido)-N1-(5-phospho-D-ribosyl)acetamidine → ADP + 5-amino-1-(5-phospho-D-ribosyl)imidazole + 2 H+ + Phosphate in the cytosol. Phosphoribosylaminoimidazole synthase (EC 6.3.3.1), encoded by WP_023511172.1.
- 5-amino-1-(5-phospho-D-ribosyl)imidazole + ATP + Bicarbonate → 5-phosphoribosyl-5-carboxyaminoimidazole + ADP + H+ + Phosphate in the cytosol. Phosphoribosylaminoimidazole carboxylase (EC 6.3.4.18), encoded by WP_023510981.1.
- 5-amino-1-(5-phospho-D-ribosyl)imidazole-4-carboxylate + L-Aspartate + ATP → (S)-2-[5-Amino-1-(5-phospho-D-ribosyl)imidazole-4-carboxamido]succinate + ADP + H+ + Phosphate in the cytosol. Phosphoribosylaminoimidazolesuccinocarboxamide synthase (EC 6.3.2.6), encoded by WP_023511177.1.

Genes: WP_023511178.1, WP_023510255.1, WP_023511171.1, WP_023510981.1, WP_023508965.1, WP_023509716.1, WP_023509458.1, WP_051384727.1, WP_023508961.1, WP_023508962.1, WP_031264162.1, WP_023508951.1, WP_023511173.1, WP_023511562.1, WP_023511249.1, WP_023508352.1, WP_023509074.1, WP_023511611.1, WP_031264126.1, WP_023508960.1, WP_023508959.1, WP_023511333.1, WP_023511170.1, WP_023511172.1, WP_023511177.1

Subsystem: Purine and Pyrimidine Biosynthesis